Clusters of the STRING functional association network
Organism: Brevibacterium linens

Mixed, incl. Methyltransferase domain, and Ribosomal RNA adenine dimethylases: AOP54641.1, ispE, rsmA, AOP54644.1, AOP54645.1
Mixed, incl. DNA repair, and Glycerol metabolic process: AOP52102.1, AOP52429.1, tadA, nth, AOP52979.1, AOP53350.1, AOP53696.1, dnaE2, AOP53815.1, AOP53816.1, AOP53817.1, AOP53818.1, AOP53868.1, AOP53961.1, AOP53962.1, AOP53963.1, AOP53964.1, AOP53965.1, AOP53966.1, dinB, lexA, AOP54196.1, hflX, AOP54198.1, mutM, AOP54304.1, coaD, AOP54312.1, AOP54313.1, AOP54314.1, AOP54315.1, AOP54316.1, AOP54317.1, ung, AOP55347.1
Mixed, incl. Base excision repair, and DNA-directed DNA polymerase activity: AOP52102.1, AOP52429.1, tadA, nth, AOP52979.1, AOP53350.1, AOP53696.1, dnaE2, AOP53815.1, AOP53816.1, AOP53817.1, AOP53818.1, AOP53868.1, dinB, lexA, AOP54196.1, hflX, AOP54198.1, mutM, AOP54304.1, ung, AOP55347.1
Mixed, incl. Base excision repair, and GrpB protein: AOP52102.1, AOP52429.1, tadA, nth, AOP52979.1, AOP53350.1, AOP53696.1, AOP53868.1, AOP54196.1, hflX, AOP54198.1, mutM, AOP54304.1, ung, AOP55347.1
Zinc finger found in FPG and IleRS, and GrpB protein: AOP52429.1, AOP53350.1, AOP53868.1, mutM, AOP54304.1
Mixed, incl. GIY-YIG endonuclease, and Methyltransferase domain: AOP52102.1, AOP53696.1, AOP54196.1, hflX, AOP54198.1, AOP55347.1
impB/mucB/samB family, and Autocatalytic cleavage: dnaE2, AOP53815.1, AOP53816.1, dinB, lexA
Mixed, incl. Glycerol metabolic process, and Coenzyme A biosynthesis: AOP53961.1, AOP53962.1, AOP53963.1, AOP53964.1, AOP53965.1, AOP53966.1, coaD, AOP54312.1, AOP54313.1, AOP54314.1, AOP54315.1, AOP54316.1, AOP54317.1
Mixed, incl. Glycerol metabolic process, and Coenzyme A biosynthesis: AOP53964.1, coaD, AOP54313.1, AOP54314.1, AOP54315.1, AOP54316.1, AOP54317.1
Mixed, incl. Ascorbate and aldarate metabolism, and Establishment of competence for transformation: AOP53961.1, AOP53962.1, AOP53963.1, AOP53965.1, AOP53966.1
Mixed, incl. mRNA catabolic process, and tRNA processing: AOP52753.1, AOP52800.1, AOP53144.1, AOP53601.1, miaA, AOP54201.1, miaB, AOP54203.1, AOP54205.1, AOP54206.1, AOP54207.1, AOP54208.1, AOP54209.1, AOP54239.1, pnp
Mixed, incl. tRNA processing, and Regulation of response to stress: AOP52800.1, miaA, AOP54201.1, miaB, AOP54203.1, AOP54205.1, AOP54206.1, AOP54207.1, AOP54208.1, AOP54209.1
Mixed, incl. CDP-alcohol phosphatidyltransferase, and Cro/C1-type helix-turn-helix domain: AOP54205.1, AOP54206.1, AOP54207.1, AOP54208.1, AOP54209.1
mRNA catabolic process, and FR47-like protein: AOP52753.1, AOP53144.1, AOP53601.1, AOP54239.1, pnp
Mixed, incl. RNA phosphodiester bond hydrolysis, and Aminoacyl-tRNA synthetase, class I, conserved site: AOP51752.1, argS, AOP51754.1, AOP52993.1, clpS, AOP52995.1, AOP52996.1, rph, AOP52998.1, AOP53397.1, AOP53398.1, AOP53399.1, pepA, rnc, AOP54730.1, AOP54731.1, metG, AOP54733.1, AOP55102.1
Mixed, incl. RNA phosphodiester bond hydrolysis, and Metalloaminopeptidase activity: AOP52993.1, clpS, AOP52995.1, AOP52996.1, rph, AOP52998.1, AOP53397.1, AOP53398.1, AOP53399.1, pepA, rnc, AOP55102.1
Mixed, incl. RNA 3-end processing, and 3-5-exoribonuclease activity: clpS, AOP52995.1, AOP52996.1, rph, AOP52998.1
Metalloaminopeptidase activity, and Ribonuclease III activity: AOP53397.1, AOP53398.1, AOP53399.1, pepA, rnc
Mixed, incl. Aminoacyl-tRNA synthetase, class I, conserved site, and Transglycosylase-like domain: AOP51752.1, argS, AOP51754.1, AOP54730.1, AOP54731.1, metG, AOP54733.1
Mixed, incl. glutaminyl-tRNA synthase (glutamine-hydrolyzing) activity, and [2Fe-2S] cluster assembly: AOP52611.1, AOP53003.1, gatB, gatA, gatC, AOP54383.1, ligA, AOP54386.1, AOP54387.1, mnmA, AOP54389.1, AOP54390.1
Mixed, incl. [2Fe-2S] cluster assembly, and tRNA methyl transferase HUP domain: ligA, AOP54386.1, AOP54387.1, mnmA, AOP54389.1, AOP54390.1
glutaminyl-tRNA synthase (glutamine-hydrolyzing) activity, and Amidase: AOP52611.1, AOP53003.1, gatB, gatA, gatC
Mixed, incl. Cellular modified amino acid biosynthetic process, and NAD biosynthetic process: ppa, AOP52705.1, AOP52706.1, AOP52707.1, AOP52708.1, AOP52709.1, AOP52710.1, ftsH, folE, AOP52713.1, AOP52714.1, AOP52715.1, AOP52716.1, AOP52717.1, AOP52718.1, AOP53313.1, dapD, AOP53384.1, AOP53385.1, AOP53386.1, AOP53387.1, AOP53388.1, AOP53506.1, AOP53507.1, ileS, AOP53509.1, AOP53510.1, ndk, AOP53759.1, AOP54254.1, proS, AOP54256.1, AOP54257.1, AOP54695.1, panB, AOP54697.1, nadA, AOP54699.1, AOP54700.1, AOP54701.1, AOP54874.1, AOP54875.1, AOP54876.1
Mixed, incl. Cellular modified amino acid biosynthetic process, and NAD biosynthetic process: ppa, AOP52705.1, AOP52706.1, AOP52707.1, AOP52708.1, AOP52709.1, AOP52710.1, ftsH, folE, AOP52713.1, AOP52714.1, AOP52715.1, AOP52716.1, AOP52717.1, AOP52718.1, AOP53313.1, AOP54254.1, proS, AOP54256.1, AOP54257.1, AOP54695.1, panB, AOP54697.1, nadA, AOP54699.1, AOP54700.1, AOP54701.1
Mixed, incl. Pantothenate biosynthetic process, and NAD biosynthetic process: ppa, AOP52705.1, AOP52706.1, AOP52707.1, AOP52710.1, ftsH, folE, AOP52713.1, AOP52714.1, AOP52715.1, AOP52716.1, AOP52717.1, AOP52718.1, AOP53313.1, AOP54695.1, panB, AOP54697.1, nadA, AOP54699.1, AOP54700.1, AOP54701.1
Mixed, incl. Pantothenate biosynthetic process, and Folate biosynthesis: ppa, AOP52705.1, AOP52706.1, AOP52707.1, AOP52710.1, ftsH, folE, AOP52713.1, AOP52714.1, AOP52715.1, AOP52716.1, AOP52717.1, AOP52718.1, AOP53313.1, AOP54695.1, panB
Mixed, incl. Folate biosynthesis, and Bacterial PH domain: ftsH, folE, AOP52713.1, AOP52714.1, AOP52715.1, AOP52716.1, AOP52717.1
Mixed, incl. Purine salvage, and Zincin-like metallopeptidase: ppa, AOP52705.1, AOP52706.1, AOP52707.1, AOP52710.1
NAD biosynthetic process, and Aminotransferase class-V, pyridoxal-phosphate binding site: AOP54697.1, nadA, AOP54699.1, AOP54700.1, AOP54701.1
Mixed, incl. Folic acid-containing compound biosynthetic process, and Hexapeptide repeat: dapD, AOP53384.1, AOP53385.1, AOP53386.1, AOP53387.1, AOP53388.1, AOP53506.1, AOP53507.1, ileS, AOP53509.1, AOP53510.1, ndk
Mixed, incl. Pterin binding enzyme, and UTP metabolic process: AOP53386.1, ileS, AOP53509.1, AOP53510.1, ndk
Mixed, incl. Hexapeptide repeat, and Lipoprotein metabolic process: dapD, AOP53384.1, AOP53385.1, AOP53387.1, AOP53388.1
Mixed, incl. Branched-chain amino acid metabolic process, and Nitrogen metabolism: AOP51854.1, AOP52038.1, AOP52047.1, AOP52630.1, asd, AOP52989.1, AOP53089.1, AOP53379.1, AOP53380.1, AOP53381.1, lysA, AOP53457.1, AOP53655.1, AOP53656.1, AOP53657.1, AOP53673.1, AOP53674.1, AOP53877.1, AOP53878.1, leuA, AOP54173.1, dapF, rnj, dapA, dapB, AOP54236.1, AOP54237.1, AOP54238.1, AOP54293.1, leuD, leuC, AOP54349.1, AOP54350.1, AOP54353.1, ilvC, AOP54356.1, AOP54357.1, ilvD, AOP54587.1, AOP54841.1, serC, AOP55021.1, AOP55123.1, ilvA, pheA, AOP55305.1, AOP55338.1, AOP55339.1, AOP55481.1
Mixed, incl. Branched-chain amino acid metabolic process, and Lysine biosynthesis: AOP51854.1, AOP52038.1, AOP52047.1, AOP52630.1, asd, AOP53089.1, AOP53379.1, AOP53380.1, AOP53381.1, lysA, AOP53457.1, leuA, AOP54173.1, dapF, rnj, dapA, dapB, AOP54236.1, AOP54237.1, AOP54238.1, leuD, leuC, AOP54349.1, AOP54350.1, AOP54353.1, ilvC, AOP54356.1, AOP54357.1, ilvD, AOP54587.1, AOP54841.1, serC, AOP55021.1, AOP55123.1, ilvA, pheA, AOP55338.1, AOP55339.1, AOP55481.1
Valine, leucine and isoleucine biosynthesis: AOP51854.1, AOP53089.1, leuA, AOP54173.1, AOP54236.1, AOP54237.1, AOP54238.1, leuD, leuC, AOP54349.1, AOP54350.1, ilvC, AOP54356.1, AOP54357.1, ilvD, AOP54587.1, AOP54841.1, ilvA, AOP55338.1, AOP55339.1, AOP55481.1
Valine, leucine and isoleucine biosynthesis: AOP51854.1, AOP53089.1, leuA, AOP54173.1, leuD, leuC, AOP54349.1, AOP54350.1, ilvC, AOP54356.1, AOP54357.1, ilvD, AOP54587.1, AOP54841.1, ilvA, AOP55481.1
Branched-chain amino acid biosynthesis, and TPP-binding enzyme, conserved site: leuA, leuD, leuC, AOP54350.1, ilvC, AOP54356.1, AOP54357.1, ilvD, AOP54587.1, ilvA
Branched-chain amino acid biosynthesis: ilvC, AOP54356.1, AOP54357.1, ilvD, ilvA
Mixed, incl. Lysine biosynthesis, and ACT domain: AOP52038.1, AOP52047.1, AOP52630.1, asd, AOP53379.1, AOP53380.1, AOP53381.1, lysA, AOP53457.1, dapF, rnj, dapA, dapB, AOP54353.1, serC, AOP55021.1, AOP55123.1, pheA
Mixed, incl. Lysine biosynthesis, and ACT domain: AOP52630.1, asd, AOP53379.1, AOP53380.1, AOP53381.1, lysA, AOP53457.1, dapF, rnj, dapA, dapB, AOP55021.1, AOP55123.1
